One subsystem of pAo_draft (panAsp-GEM), a genome-scale metabolic model of Aspergillus oryzae: 34 reactions and 4 genes.

reaction | equation | compartment | EC | gene rule | PMID
bromobenzene-3,4-oxide hydrolase | H2O + Bromobenzene-3,4-oxide -> Bromobenzene-3,4-dihydrodiol | cytoplasm | 3.3.2.9 | cluster_10397 | -
bromobenzene-2,3-oxide hydrolase | H2O + Bromobenzene-2,3-oxide -> Bromobenzene-2,3-dihydrodiol | cytoplasm | 3.3.2.9 | cluster_10397 | -
epoxide hydrolase | H2O + Aflatoxin B1-exo-8,9-epoxide -> Aflatoxin B1 diol | cytoplasm | 3.3.2.9 | cluster_10397 | -
microsomal epoxide hydrolase | H2O + 1a,11b-Dihydro-4,9-dimethylbenz[a]anthra[3,4-b]oxirene -> trans-3,4-Dihydro-3,4-dihydroxy-7,12-dimethylbenz[a]anthracene | cytoplasm | 3.3.2.9 | cluster_10397 | -
OtherAsp_R09418 | hydrogen + NADPH + oxygen + trans-3,4-Dihydro-3,4-dihydroxy-7,12-dimethylbenz[a]anthracene -> H2O + NADP(+) + (1aalpha,2beta,3alpha,11calpha)-1a,2,3,11c-Tetrahydro-6,11-dimethylbenzo[6,7]phenanthro[3,4-b]oxirene-2,3-diol | cytoplasm | 1.14.14.1 | cluster_3529 | -
1,2-Dihydronaphthalene-1,2-diol dehydrogenase | NADP(+) + 1,2-Dihydronaphthalene-1,2-diol -> hydrogen + NADPH + Naphthalene-1,2-diol | cytoplasm | 1.3.1.20 | cluster_7161 | -
naphthalene, NADPH:oxygen oxidoreductase (RH-hydroxylating or -epoxidizing) | hydrogen + NADPH + oxygen + Naphthalene -> H2O + NADP(+) + (1R,2S)-Naphthalene 1,2-oxide | cytoplasm | 1.14.14.1, 1.14.14.- | cluster_3529 | -
(1R,2S)-naphthalene 1,2-oxide hydrolase | H2O + (1R,2S)-Naphthalene 1,2-oxide -> 1,2-Dihydronaphthalene-1,2-diol | cytoplasm | 3.3.2.9 | cluster_10397 | -
Naphthalene, NADPH:oxygen oxidoreductase (RH-hydroxylating or -epoxidizing) | hydrogen + NADPH + oxygen + Naphthalene -> H2O + NADP(+) + (1S,2R)-Naphthalene 1,2-oxide | cytoplasm | 1.14.14.1, 1.14.14.- | cluster_3529 | -
(1S,2R)-naphthalene 1,2-oxide hydrolase | H2O + (1S,2R)-Naphthalene 1,2-oxide -> 1,2-Dihydronaphthalene-1,2-diol | cytoplasm | 3.3.2.9 | cluster_10397 | -
1-nitronaphthalene, NADPH:oxygen oxidoreductase (RH-hydroxylating or -epoxidizing) | hydrogen + NADPH + oxygen + 1-Nitronaphthalene -> H2O + NADP(+) + 1-Nitronaphthalene-7,8-oxide | cytoplasm | 1.14.14.1, 1.14.14.- | cluster_3529 | -
1-nitronaphthalene, NADPH:oxygen oxidoreductase (RH-hydroxylating or -epoxidizing) | hydrogen + NADPH + oxygen + 1-Nitronaphthalene -> H2O + NADP(+) + 1-Nitronaphthalene-5,6-oxide | cytoplasm | 1.14.14.1, 1.14.14.- | cluster_3529 | -
1-nitronaphthalene-5,6-oxide hydrolase | H2O + 1-Nitronaphthalene-5,6-oxide -> 1-Nitro-5,6-dihydroxy-dihydronaphthalene | cytoplasm | 3.3.2.9 | cluster_10397 | -
Benzpyrene, NADPH:oxygen oxidoreductase (RH-hydroxylating or -epoxidizing) | hydrogen + NADPH + oxygen + Benzo[a]pyrene -> H2O + NADP(+) + Benzo[a]pyrene-9,10-oxide | cytoplasm | 1.14.14.1, 1.14.14.- | cluster_3529 | -
Benzpyrene,NADPH:oxygen oxidoreductase (RH-hydroxylating or -epoxidizing) | hydrogen + NADPH + oxygen + Benzo[a]pyrene -> H2O + NADP(+) + Benzo[a]pyrene-7,8-oxide | cytoplasm | 1.14.14.1, 1.14.14.- | cluster_3529 | -
benzo[a]pyrene-7,8-oxide hydrolase | H2O + Benzo[a]pyrene-7,8-oxide -> Benzo[a]pyrene-7,8-dihydrodiol | cytoplasm | 3.3.2.9 | cluster_10397 | -
benzo[a]pyrene-7,8-diol, NADPH:oxygen oxidoreductase (RH-hydroxylating or -epoxidizing) | hydrogen + NADPH + oxygen + Benzo[a]pyrene-7,8-dihydrodiol -> H2O + NADP(+) + Benzo[a]pyrene-7,8-dihydrodiol-9,10-oxide | cytoplasm | 1.14.14.1, 1.14.14.- | cluster_3529 | -
benzpyrene,NADPH:oxygen oxidoreductase (RH-hydroxylating or -epoxidizing) | hydrogen + NADPH + oxygen + Benzo[a]pyrene -> H2O + NADP(+) + Benzo[a]pyrene-4,5-oxide | cytoplasm | 1.14.14.1, 1.14.14.- | cluster_3529 | -
9-hydroxybenzo[a]pyrene, NADPH:oxygen oxidoreductase (RH-hydroxylating or -epoxidizing) | hydrogen + NADPH + oxygen + 9-Hydroxybenzo[a]pyrene -> H2O + NADP(+) + 9-Hydroxybenzo[a]pyrene-4,5-oxide | cytoplasm | 1.14.14.1, 1.14.14.- | cluster_3529 | -
trichloroethene, NADPH:oxygen oxidoreductase (RH-hydroxylating or -epoxidizing) | hydrogen + NADPH + oxygen + Trichloroethene -> H2O + NADP(+) + TCE epoxide | cytoplasm | 1.14.13.25, 1.14.14.1, 1.14.14.- | cluster_3529 | -
trichloroethene, NADPH:oxygen oxidoreductase (RH-hydroxylating or -epoxidizing) | hydrogen + NADPH + oxygen + Trichloroethene -> H2O + NADP(+) + Chloral | cytoplasm | 1.14.14.1, 1.14.14.- | cluster_3529 | -
carbonyl reductase | hydrogen + NADPH + 4-(N-Nitrosomethylamino)-1-(3-pyridyl)-1-butanone -> NADP(+) + 4-(Methylnitrosamino)-1-(3-pyridyl)-1-butanol | cytoplasm | 1.1.1.146, 1.1.1.184, 1.3.1.20 | cluster_7161 | -
OtherAsp_R09423 | hydrogen + NADPH + oxygen + 4-(N-Nitrosomethylamino)-1-(3-pyridyl)-1-butanone -> H2O + NADP(+) + 4-Hydroxy-4-(methylnitrosoamino)-1-(3-pyridinyl)-1-butanone | cytoplasm | 1.14.14.1, 1.14.14.- | cluster_3529 | -
OtherAsp_R09442 | hydrogen + NADPH + oxygen + 7,12-Dimethylbenz[a]anthracene -> H2O + NADP(+) + 7,12-Dimethylbenz[a]anthracene 5,6-oxide | cytoplasm | 1.14.14.1 | cluster_3529 | -
microsomal epoxide hydrolase | H2O + 7,12-Dimethylbenz[a]anthracene 5,6-oxide -> trans-5,6-Dihydro-5,6-dihydroxy-7,12-dimethylbenz[a]anthracene | cytoplasm | 3.3.2.9 | cluster_10397 | -
(1R,2S)-naphthalene 1,2-oxide hydrolase | H2O + (1R,2S)-Naphthalene 1,2-oxide -> 1,2-Dihydronaphthalene-1,2-diol | extracellular | 3.3.2.9 | cluster_10320 | -
(1S,2R)-naphthalene 1,2-oxide hydrolase | H2O + (1S,2R)-Naphthalene 1,2-oxide -> 1,2-Dihydronaphthalene-1,2-diol | extracellular | 3.3.2.9 | cluster_10320 | -
1-nitronaphthalene-5,6-oxide hydrolase | H2O + 1-Nitronaphthalene-5,6-oxide -> 1-Nitro-5,6-dihydroxy-dihydronaphthalene | extracellular | 3.3.2.9 | cluster_10320 | -
bromobenzene-3,4-oxide hydrolase | H2O + Bromobenzene-3,4-oxide -> Bromobenzene-3,4-dihydrodiol | extracellular | 3.3.2.9 | cluster_10320 | -
bromobenzene-2,3-oxide hydrolase | H2O + Bromobenzene-2,3-oxide -> Bromobenzene-2,3-dihydrodiol | extracellular | 3.3.2.9 | cluster_10320 | -
benzo[a]pyrene-7,8-oxide hydrolase | H2O + Benzo[a]pyrene-7,8-oxide -> Benzo[a]pyrene-7,8-dihydrodiol | extracellular | 3.3.2.9 | cluster_10320 | -
epoxide hydrolase | H2O + Aflatoxin B1-exo-8,9-epoxide -> Aflatoxin B1 diol | extracellular | 3.3.2.9 | cluster_10320 | -
microsomal epoxide hydrolase | H2O + 1a,11b-Dihydro-4,9-dimethylbenz[a]anthra[3,4-b]oxirene -> trans-3,4-Dihydro-3,4-dihydroxy-7,12-dimethylbenz[a]anthracene | extracellular | 3.3.2.9 | cluster_10320 | -
microsomal epoxide hydrolase | H2O + 7,12-Dimethylbenz[a]anthracene 5,6-oxide -> trans-5,6-Dihydro-5,6-dihydroxy-7,12-dimethylbenz[a]anthracene | extracellular | 3.3.2.9 | cluster_10320 | -

Subsystem: Metabolism of xenobiotics by cytochrome P450